Pathway: Pentose phosphate pathway - Paracoccus qomolangmaensis
KEGG pathway pqo00030
Organism: Paracoccus qomolangmaensis (Prokaryotes > Bacteria > Alphaproteobacteria > Paracoccus)
Genes are placed on KEGG's reference pathway by orthology. The organism may not use every step.
Only part of this genome's gene assignments is listed here.
Class: Metabolism > Carbohydrate metabolism

[Pentose phosphate pathway, oxidative phase, glucose-6P => ribulose-5P (module M00006, partly present)]
1. beta-D-Glucose 6-phosphate => D-Glucono-1,5-lactone 6-phosphate. beta-D-Glucose 6-phosphate + NADP+ <=> D-Glucono-1,5-lactone 6-phosphate + NADPH + H+ (R02736, EC 1.1.1.363, 1.1.1.49). Catalysed by glucose-6-phosphate 1-dehydrogenase: zwf (PXD02_06335). Alternatively: beta-D-Glucose 6-phosphate + NAD+ <=> D-Glucono-1,5-lactone 6-phosphate + NADH + H+ (R10907, EC 1.1.1.363). Catalysed by glucose-6-phosphate 1-dehydrogenase: zwf.
2. D-Glucono-1,5-lactone 6-phosphate => 6-Phospho-D-gluconate. Reaction R02035.
3. 6-Phospho-D-gluconate => D-Ribulose 5-phosphate. 6-Phospho-D-gluconate + NADP+ <=> D-Ribulose 5-phosphate + CO2 + NADPH + H+ (R01528, EC 1.1.1.44). Catalysed by 6-phosphogluconate dehydrogenase: gndA (PXD02_08820). Alternatively: 6-Phospho-D-gluconate + NAD+ <=> D-Ribulose 5-phosphate + CO2 + NADH + H+ (R10221, EC 1.1.1.343). Catalysed by 6-phosphogluconate dehydrogenase: gndA.

[Further reactions]
  6-Phospho-D-gluconate => 2-Dehydro-3-deoxy-6-phospho-D-gluconate. 6-Phospho-D-gluconate <=> 2-Dehydro-3-deoxy-6-phospho-D-gluconate + H2O (R02036, EC 4.2.1.12). Catalysed by phosphogluconate dehydratase: edd (PXD02_06320).
